Phosphatidylethanolamine biosynthesis in Pseudomonas mosselii

Class: Phospholipid metabolism. Proteins placed by automatic annotation (unreviewed entries).

Sub-pathway: phosphatidylethanolamine from CDP-diacylglycerol
Step 2 of 2: phosphatidylserine decarboxylase (EC 4.1.1.65). Genes: psd (FEM01_09390, A0A5R8Z7S9)
  a 1,2-diacyl-sn-glycero-3-phospho-L-serine + H(+) = a 1,2-diacyl-sn-glycero-3-phosphoethanolamine + CO2 [RHEA:20828]
